A KEGG organism pathway
Organism: Halobacterium sp. DL1 (Prokaryotes > Archaea > Methanobacteriota > Halobacterium)
Projected from a reference pathway through KEGG orthologs, so not all of it need apply to this organism.

Reactions
Benzoyl phosphate => Benzoate. Benzoyl phosphate + H2O <=> Benzoate + Orthophosphate (R01421, EC 3.6.1.7). Catalysed by acylphosphatase: HALDL1_09805.
Benzamide => Benzoate. Benzamide + H2O <=> Benzoate + Ammonia (R05590, EC 3.5.1.4). Catalysed by amidase: HALDL1_04305, HALDL1_10345.

This pathway is Aminobenzoate degradation - Halobacterium sp. DL1.
KEGG pathway hdl00627
Class: Metabolism > Xenobiotics biodegradation and metabolism
